Organism: Aquilegia oxysepala
Source: MapMan bin assignment (PLAZA 5.0)

Genes assigned to this bin (1):
- Aqoxy2G00308

MapMan bin: RNA biosynthesis > RNA polymerase II-dependent transcription > transcription co-activation > SAGA complex > component CHR5
Identifier: 15.3.4.3.4
Parent bin: RNA biosynthesis > RNA polymerase II-dependent transcription > transcription co-activation > SAGA complex
